Thiamine diphosphate biosynthesis in Campylobacter aviculae

Class: Cofactor biosynthesis. Proteins placed by automatic annotation (unreviewed entries).

Sub-pathway: thiamine phosphate from 4-amino-2-methyl-5-diphosphomethylpyrimidine and 4-methyl-5-(2-phosphoethyl)-thiazole
Step 1 of 1: thiamine phosphate synthase (EC 2.5.1.3). Genes: thiE (CQA76_00275, A0A4V6DYU4)
  2-[(2R,5Z)-2-carboxy-4-methylthiazol-5(2H)-ylidene]ethyl phosphate + 4-amino-2-methyl-5-(diphosphooxymethyl)pyrimidine + 2 H(+) = thiamine phosphate + CO2 + diphosphate [RHEA:47844]
  2-(2-carboxy-4-methylthiazol-5-yl)ethyl phosphate + 4-amino-2-methyl-5-(diphosphooxymethyl)pyrimidine + 2 H(+) = thiamine phosphate + CO2 + diphosphate [RHEA:47848]
  4-methyl-5-(2-phosphooxyethyl)-thiazole + 4-amino-2-methyl-5-(diphosphooxymethyl)pyrimidine + H(+) = thiamine phosphate + diphosphate [RHEA:22328]

Sub-pathway: thiamine diphosphate from thiamine phosphate
Step 1 of 1: thiamine-phosphate kinase (EC 2.7.4.16). Genes: thiL (CQA76_08320, A0A4U7BHK4)
  thiamine phosphate + ATP = thiamine diphosphate + ADP [RHEA:15913]

Not placed at a step:
Member: phosphomethylpyrimidine synthase (EC 4.1.99.17). Genes: thiC (CQA76_05740, A0A4U7BM22)
  5-amino-1-(5-phospho-beta-D-ribosyl)imidazole + S-adenosyl-L-methionine = 4-amino-2-methyl-5-(phosphooxymethyl)pyrimidine + CO + 5'-deoxyadenosine + formate + L-methionine + 3 H(+) [RHEA:24840]
Member: thiazole synthase (EC 2.8.1.10). Genes: thiG (CQA76_00455, A0A4U7BS04)
  [ThiS sulfur-carrier protein]-C-terminal-Gly-aminoethanethioate + 2-iminoacetate + 1-deoxy-D-xylulose 5-phosphate = [ThiS sulfur-carrier protein]-C-terminal Gly-Gly + 2-[(2R,5Z)-2-carboxy-4-methylthiazol-5(2H)-ylidene]ethyl phosphate + 2 H2O + H(+) [RHEA:26297]
Member: aminopyrimidine aminohydrolase (EC 3.5.99.2). Genes: tenA (CQA76_05690, A0A4U7BM14)
  4-amino-5-aminomethyl-2-methylpyrimidine + H2O = 4-amino-5-hydroxymethyl-2-methylpyrimidine + NH4(+) [RHEA:31799]
  thiamine + H2O = 5-(2-hydroxyethyl)-4-methylthiazole + 4-amino-5-hydroxymethyl-2-methylpyrimidine + H(+) [RHEA:17509]
Other members. Genes: thiD (CQA76_00270, A0A4U7BQM4)
